# Prodigiosin biosynthesis - Streptomyces rectiverticillatus
KEGG pathway srk00333
Organism: Streptomyces rectiverticillatus (Prokaryotes > Bacteria > Actinomycetota > Streptomyces)
Derived from the reference map by orthology, which does not show that the pathway is active here.
Class: Metabolism > Biosynthesis of other secondary metabolites

[Undecylprodigiosin biosynthesis, L-proline => undecylprodigiosin (module M00838, complete in this genome)]
1. L-Proline => L-Prolyl-[pcp]. L-Proline + Peptidyl-carrier protein + ATP <=> L-Prolyl-[pcp] + AMP + Diphosphate (R06746, EC 6.2.1.53). Catalysed by L-proline---[L-prolyl-carrier protein] ligase: FGW37_26810; peptidyl carrier protein: FGW37_26820.
2. L-Prolyl-[pcp] => Pyrrole-2-carbonyl-[pcp]. L-Prolyl-[pcp] + 2 Electron-transferring flavoprotein <=> Pyrrole-2-carbonyl-[pcp] + 2 Reduced electron-transferring flavoprotein (R06747, EC 1.3.8.14). Catalysed by L-prolyl-PCP dehydrogenase: FGW37_26865.
3. Pyrrole-2-carbonyl-[pcp] => Pyrrolyl-2-carboxyl-S-[acyl-carrier protein]. Pyrrole-2-carbonyl-[pcp] + Acyl-carrier protein <=> Pyrrolyl-2-carboxyl-S-[acyl-carrier protein] + Peptidyl-carrier protein (R11665, EC 2.3.1.-). Catalysed by beta-ketoacyl ACP synthase: FGW37_26870.
4. Pyrrolyl-2-carboxyl-S-[acyl-carrier protein] => 4-Hydroxy-2,2'-bipyrrole-5-methanol. Pyrrolyl-2-carboxyl-S-[acyl-carrier protein] + Malonyl-CoA + L-Serine <=> 4-Hydroxy-2,2'-bipyrrole-5-methanol + CoA + Acyl-carrier protein + 2 CO2 + H2O (R11667). Catalysed by 4-hydroxy-2,2'-bipyrrole-5-methanol synthase: FGW37_26815.
5. 4-Hydroxy-2,2'-bipyrrole-5-methanol => 4-Hydroxy-2,2'-bipyrrole-5-carbaldehyde. 4-Hydroxy-2,2'-bipyrrole-5-methanol + NADP+ <=> 4-Hydroxy-2,2'-bipyrrole-5-carbaldehyde + NADPH + H+ (R11668). Catalysed by 4-hydroxy-2,2'-bipyrrole-5-methanol dehydrogenase: FGW37_26850. Alternatively: 4-Hydroxy-2,2'-bipyrrole-5-methanol + NAD+ <=> 4-Hydroxy-2,2'-bipyrrole-5-carbaldehyde + NADH + H+ (R11669). Catalysed by 4-hydroxy-2,2'-bipyrrole-5-methanol dehydrogenase: FGW37_26850.
6. 4-Hydroxy-2,2'-bipyrrole-5-carbaldehyde => 4-Methoxy-2,2'-bipyrrole-5-carbaldehyde. 4-Hydroxy-2,2'-bipyrrole-5-carbaldehyde + S-Adenosyl-L-methionine <=> 4-Methoxy-2,2'-bipyrrole-5-carbaldehyde + S-Adenosyl-L-homocysteine (R11670, EC 2.1.1.-). Catalysed by 4-hydroxy-2,2'-bipyrrole-5-carbaldehyde O-methyltransferase: FGW37_26785.
7. New starting compound: Dodecanoyl-[acyl-carrier protein] => Dodecanoic acid. Dodecanoyl-[acyl-carrier protein] + H2O <=> Acyl-carrier protein + Dodecanoic acid (R04014, EC 3.1.2.14, 3.1.2.21). Catalysed by thioesterase: FGW37_26790.
8. Dodecanoic acid => 4-Keto-2-undecylpyrroline. Dodecanoic acid + Malonyl-CoA + Glycine <=> 4-Keto-2-undecylpyrroline + 2 H2O + 2 CO2 + CoA (R11664). Catalysed by polyketide synthase: FGW37_26800.
9. 4-Keto-2-undecylpyrroline => 2-Undecylpyrrole. 4-Keto-2-undecylpyrroline + NADPH + H+ <=> 2-Undecylpyrrole + NADP+ + H2O (R11663). Catalysed by oxidoreductase: FGW37_26795. Alternatively: 4-Keto-2-undecylpyrroline + NADH + H+ <=> 2-Undecylpyrrole + NAD+ + H2O (R11666). Catalysed by oxidoreductase: FGW37_26795.
10. 4-Methoxy-2,2'-bipyrrole-5-carbaldehyde + 2-Undecylpyrrole => Undecylprodigiosin. 4-Methoxy-2,2'-bipyrrole-5-carbaldehyde + 2-Undecylpyrrole + ATP <=> Undecylprodigiosin + ADP + Orthophosphate (R11673). Catalysed by prodigiosin/undecylprodigiosin synthetase: FGW37_26780.

[Further reactions]
- 4-Methoxy-2,2'-bipyrrole-5-carbaldehyde + 2-Methyl-3-n-amyl-pyrrole => Prodigiosin. 4-Methoxy-2,2'-bipyrrole-5-carbaldehyde + 2-Methyl-3-n-amyl-pyrrole + ATP <=> Prodigiosin + ADP + Orthophosphate (R11662). Catalysed by prodigiosin/undecylprodigiosin synthetase: FGW37_26780.
- Malonyl-CoA => Dodecanoyl-[acyl-carrier protein]. Malonyl-CoA + Acetyl-CoA <=> Dodecanoyl-[acyl-carrier protein] (R11671). Catalysed by 3-oxoacyl-[acyl-carrier protein] reductase: FGW37_03300, FGW37_04325, FGW37_04630, FGW37_05580, fabG (FGW37_07675), FGW37_07760, FGW37_21975; [acyl-carrier-protein] S-malonyltransferase: FGW37_02670, FGW37_10210; dodecanoy-ACP synthase: FGW37_26825; dodecanoy-ACP synthase: FGW37_26835; acyl carrier protein: FGW37_26830.

[Modules complete in this genome]
- Undecylprodigiosin biosynthesis, L-proline => undecylprodigiosin (M00838)
